One subsystem of EMBL GEMs Myxococcus stipitatus DSM 14675, a genome-scale metabolic model of Myxococcus stipitatus DSM 14675: 22 reactions and 33 genes.
The model file names no subsystems; reactions are grouped by the subsystem or pathway that their identifiers have in BiGG, VMH, KEGG or MetaCyc, so a group may be only a fragment of its pathway.

1. Alcohol dehydrogenase (ethanol, NADP), EC 1.1.1.1, 1.1.1.184, 1.1.1.2
   Ethanol + Nicotinamide adenine dinucleotide phosphate <-> Acetaldehyde + H+ + Nicotinamide adenine dinucleotide phosphate - reduced  (cytosol)
   Genes: WP_015351017.1 or WP_015352468.1 or WP_015353503.1

2. Enolase, EC 4.2.1.11
   D-Glycerate 2-phosphate <-> H2O + Phosphoenolpyruvate  (cytosol)
   Genes: WP_015350527.1

3. Pyruvate kinase, EC 2.7.1.40
   ADP + H+ + Phosphoenolpyruvate -> ATP + Pyruvate  (cytosol)
   Genes: WP_015350013.1 or WP_015350984.1 or WP_044282167.1

4. Phosphoenolpyruvate synthase, EC 2.7.9.2
   ATP + H2O + Pyruvate -> AMP + 2 H+ + Phosphoenolpyruvate + Phosphate  (cytosol)
   Genes: WP_015350335.1

5. Glucose 6 phosphate isomerase, EC 5.3.1.9
   Beta D glucose 6 phosphate <-> D-Fructose 6-phosphate  (cytosol)
   Genes: WP_015353024.1

6. Phosphofructokinase, EC 2.7.1.11
   ATP + D-Fructose 6-phosphate -> ADP + D-Fructose 1,6-bisphosphate + H+  (cytosol)
   Genes: WP_015349474.1 or (WP_015348338.1 and WP_015352527.1)

7. Fructose-bisphosphate aldolase, EC 4.1.2.13
   D-Fructose 1,6-bisphosphate <-> Dihydroxyacetone phosphate + Glyceraldehyde 3-phosphate  (cytosol)
   Genes: WP_015345658.1

8. Triose-phosphate isomerase, EC 5.3.1.1
   Dihydroxyacetone phosphate <-> Glyceraldehyde 3-phosphate  (cytosol)
   Genes: WP_015348813.1 or WP_015348814.1

9. Glyceraldehyde-3-phosphate dehydrogenase, EC 1.2.1.59
   Glyceraldehyde 3-phosphate + Nicotinamide adenine dinucleotide + Phosphate <-> 3-Phospho-D-glyceroyl phosphate + H+ + Nicotinamide adenine dinucleotide - reduced  (cytosol)
   Genes: WP_015348812.1

10. Glyceraldehyde-3-phosphate dehydrogenase (NAD(P)+) (phosphorylating), EC 1.2.1.59
   3-Phospho-D-glyceroyl phosphate + H+ + Nicotinamide adenine dinucleotide phosphate - reduced -> Glyceraldehyde 3-phosphate + Nicotinamide adenine dinucleotide phosphate + Phosphate  (cytosol)
   Genes: WP_015348812.1

11. Phosphoglycerate kinase, EC 2.7.2.3
   3-Phospho-D-glycerate + ATP <-> 3-Phospho-D-glyceroyl phosphate + ADP  (cytosol)
   Genes: WP_015348813.1

12. Fructose-bisphosphatase, EC 3.1.3.11
   D-Fructose 1,6-bisphosphate + H2O -> D-Fructose 6-phosphate + Phosphate  (cytosol)
   Genes: WP_015349293.1 or WP_015350484.1

13. Glucose-6-phosphate isomerase, EC 5.3.1.9
   D-Glucose 6-phosphate <-> D-Fructose 6-phosphate  (cytosol)
   Genes: WP_015353024.1

14. Hexokinase (D-glucose:ATP), EC 2.7.1.2
   ATP + D-Glucose -> ADP + D-Glucose 6-phosphate + H+  (cytosol)
   Genes: WP_015346698.1 or WP_015352644.1

15. PEPCK re, EC 4.1.1.32
   GTP + Oxaloacetate -> CO2 + GDP + Phosphoenolpyruvate  (cytosol)
   Genes: WP_015346897.1

16. Phosphoglycerate mutase, EC 5.4.2.12
   D-Glycerate 2-phosphate <-> 3-Phospho-D-glycerate  (cytosol)
   Genes: WP_015346866.1 or WP_015347296.1 or WP_015348540.1 or WP_015351638.1

17. 1,4-alpha-glucan branching enzyme (glycogen -> bglycogen), EC 2.4.1.18
   Glycogen -> Branching glycogen  (cytosol)
   Genes: WP_015349815.1

18. Glycogen phosphorylase, EC 2.4.1.1
   Branching glycogen + Phosphate -> D-Glucose 1-phosphate  (cytosol)
   Genes: WP_015351956.1

19. Glucose-1-phosphate adenylyltransferase, EC 2.7.7.27
   ATP + D-Glucose 1-phosphate + H+ -> ADPglucose + Diphosphate  (cytosol)
   Genes: WP_015347053.1 or WP_015347245.1 or WP_015352759.1

20. Glycogen synthase (ADPGlc), EC 2.4.1.21
   ADPglucose -> ADP + Glycogen + H+  (cytosol)
   Genes: WP_015346917.1 or WP_015352300.1

21. Glycogen phosphorylase
   Glycogen + Phosphate -> D-Glucose 1-phosphate  (cytosol)
   Genes: WP_015349815.1 or WP_015351956.1

22. Glycogen debranching enzyme (bglycogen -> glycogen), EC 2.4.1.18
   Branching glycogen -> Glycogen  (cytosol)
   Genes: WP_015347255.1

Genes: WP_015351017.1, WP_015352468.1, WP_015353503.1, WP_015350527.1, WP_015345658.1, WP_015349293.1, WP_015350484.1, WP_015353024.1, WP_015348812.1, WP_015349815.1, WP_015351956.1, WP_015346917.1, WP_015352300.1, WP_015347255.1, WP_015347053.1, WP_015347245.1, WP_015352759.1, WP_015346698.1, WP_015352644.1, WP_015346897.1, WP_015349474.1, WP_015348338.1, WP_015352527.1, WP_015348813.1, WP_015346866.1, WP_015347296.1, WP_015348540.1, WP_015351638.1, WP_015350335.1, WP_015350013.1, WP_015350984.1, WP_044282167.1, WP_015348814.1

Subsystem: Glycolysis / Gluconeogenesis